Organism: Triticum turgidum
Source: MapMan bin assignment (PLAZA 5.0)

Genes assigned to this bin (2):
- TRITD3Bv1G124020
- TRITD3Av1G136510

MapMan bin: Photosynthesis > photophosphorylation > photosystem II > assembly > HCF244-OHP assembly factor complex > component OHP2
Identifier: 1.1.1.3.7.3
Parent bin: Photosynthesis > photophosphorylation > photosystem II > assembly > HCF244-OHP assembly factor complex
